# Glycosaminoglycan biosynthesis - chondroitin sulfate / dermatan sulfate - Bradysia coprophila
KEGG pathway bcoo00532
Organism: Bradysia coprophila (Eukaryotes > Animals > Insects > Diptera)
The steps and any description are KEGG's general ones. This genome's genes are matched to them by orthology.
Class: Metabolism > Glycan biosynthesis and metabolism

Glycosaminoglycans (GAGs) are linear polysaccharide chains consisting of repeating disaccharide units and form proteglycans by covalently attaching to their core proteins. Chondroitin sulfate (CS) is a glycosaminoglycan with the disaccharide unit of beta-D-galactosamine (GalNAc) and beta-D-glucuronic acid (GlcA), and often modified with ester-linked sulfate at certain positions. Dermatan sulfate (DS) is a modified form of CS, in which a portion of D-glucuronate residues is epimerized to L-iduronates (IdoA). CS and DS are linked to serine residues in core proteins via a linkage tetrasaccharide formed by the transfer of xylose and three more residues. The assembly process of CS is initiated by transferring GalNAc residue to the linkage tetrasaccharide. The polymerization is catalyzed by bifunctional enzymes (chondroitin synthases) possessing both beta 1,3 glucuronosyltransferase and beta 1,4 N-acetylgalactosaminyltransferase activities. Chondroitin polymerization also requires the action of the chondroitin polymerizing factor. There are various O-sulfation patterns in CS and DS, where 4-O sulfation and 6-O sulfation of GalNAc and 2-O-sulfation of the uronic acids (GlcA / IdoA) are mainly found.

Glycosaminoglycan biosynthesis, linkage tetrasaccharide (module M00057, complete in this genome)
Step 1: [Protein]-L-serine => (Xyl)1 (Ser)1. UDP-D-xylose + [Protein]-L-serine <=> UDP + G00154 (R05925, EC 2.4.2.26). Catalysed by protein xylosyltransferase: oxt (119080677).
Step 2: (Xyl)1 (Ser)1 => (Gal)1 (Xyl)1 (Ser)1. UDP-D-galactose + G00154 <=> UDP + G00155 (R05926, EC 2.4.1.133). Catalysed by xylosylprotein 4-beta-galactosyltransferase: beta4GalT7 (119069871).
Step 3: (Gal)1 (Xyl)1 (Ser)1 => (Gal)2 (Xyl)1 (Ser)1. UDP-D-galactose + G00155 <=> UDP + G00156 (R05927, EC 2.4.1.134). Catalysed by galactosylxylosylprotein 3-beta-galactosyltransferase: beta3GalTII (119078669).
Step 4: (Gal)2 (Xyl)1 (Ser)1 => (Gal)2 (GlcA)1 (Xyl)1 (Ser)1. UDP-D-glucuronate + G00156 <=> UDP + G00157 (R05928, EC 2.4.1.135). Catalysed by galactosylgalactosylxylosylprotein 3-beta-glucuronosyltransferase 3: GlcAT-I (119078086).

Glycosaminoglycan biosynthesis, chondroitin sulfate backbone (module M00058, complete in this genome)
Step 1: (Gal)2 (GlcA)1 (Xyl)1 (Ser)1 => (Gal)2 (GalNAc)1 (GlcA)1 (Xyl)1 (Ser)1. UDP-N-acetyl-D-galactosamine + G00157 <=> UDP + G00158 (R05929, EC 2.4.1.174). Catalysed by chondroitin sulfate N-acetylgalactosaminyltransferase 1/2: Csgalnact (119083657).
Step 2: (Gal)2 (GalNAc)1 (GlcA)1 (Xyl)1 (Ser)1 => (Gal)2 (GalNAc)1 (GlcA)2 (Xyl)1 (Ser)1. UDP-D-glucuronate + G00158 <=> UDP + G00159 (R05931, EC 2.4.1.226). Catalysed by chondroitin polymerizing factor: Chpf (119067031); chondroitin sulfate synthase: Chsy (119066524).
Step 3: (Gal)2 (GalNAc)1 (GlcA)2 (Xyl)1 (Ser)1 => (Gal)2 (GalNAc)2 (GlcA)2 (Xyl)1 (Ser)1. UDP-N-acetyl-D-galactosamine + G00159 <=> UDP + G00160 (R05932, EC 2.4.1.175). Catalysed by chondroitin polymerizing factor: Chpf; chondroitin sulfate synthase: Chsy.

Other genes on the map
* 119072935: carbohydrate sulfotransferase 13 [K01017; EC 2.8.2.5]

Modules complete in this genome
* Glycosaminoglycan biosynthesis, linkage tetrasaccharide (M00057)
* Glycosaminoglycan biosynthesis, chondroitin sulfate backbone (M00058)
